Organism: Lactuca sativa
Source: MapMan bin assignment (PLAZA 5.0)

Synthase complex (38):
Lsat_1_v5_gn_4_164841, Lsat_1_v5_gn_9_81401, Lsat_1_v5_gn_5_108760, Lsat_1_v5_gn_3_47181, Lsat_1_v5_gn_5_101780, Lsat_1_v5_gn_4_127620, Lsat_1_v5_gn_2_67780, Lsat_1_v5_gn_9_27001, Lsat_1_v5_gn_5_108780, Lsat_1_v5_gn_6_112181, Lsat_1_v5_gn_1_45081, Lsat_1_v5_gn_7_24220, Lsat_1_v5_gn_2_84821, Lsat_1_v5_gn_9_107661, Lsat_1_v5_gn_7_54680, Lsat_1_v5_gn_9_11301, Lsat_1_v5_gn_4_75360, Lsat_1_v5_gn_4_139981, Lsat_1_v5_gn_1_22080, Lsat_1_v5_gn_8_63861, Lsat_1_v5_gn_7_31081, Lsat_1_v5_gn_4_137061, Lsat_1_v5_gn_5_30421, Lsat_1_v5_gn_1_6300, Lsat_1_v5_gn_9_41220,
Lsat_1_v5_gn_0_19300, Lsat_1_v5_gn_2_92041, Lsat_1_v5_gn_6_61521, Lsat_1_v5_gn_3_12700, Lsat_1_v5_gn_6_100640, Lsat_1_v5_gn_4_182460, Lsat_1_v5_gn_7_35600, Lsat_1_v5_gn_4_31641, Lsat_1_v5_gn_5_161461, Lsat_1_v5_gn_7_56021, Lsat_1_v5_gn_9_29041, Lsat_1_v5_gn_4_164521, Lsat_1_v5_gn_4_89180

Network assembly (14):
Lsat_1_v5_gn_1_100380, Lsat_1_v5_gn_1_14580, Lsat_1_v5_gn_1_14620, Lsat_1_v5_gn_1_44200, Lsat_1_v5_gn_2_89561, Lsat_1_v5_gn_2_89601, Lsat_1_v5_gn_4_173220, Lsat_1_v5_gn_4_173241, Lsat_1_v5_gn_5_160741, Lsat_1_v5_gn_6_115101, Lsat_1_v5_gn_7_109521, Lsat_1_v5_gn_8_165141, Lsat_1_v5_gn_9_119861, Lsat_1_v5_gn_9_31980

Modification (8):
Lsat_1_v5_gn_6_12340, Lsat_1_v5_gn_0_17741, Lsat_1_v5_gn_4_13220, Lsat_1_v5_gn_6_84061, Lsat_1_v5_gn_8_163780, Lsat_1_v5_gn_3_35560, Lsat_1_v5_gn_3_10580, Lsat_1_v5_gn_9_5920

MapMan bin: Cell wall organisation > cellulose
Identifier: 21.1
Parent bin: Cell wall organisation
Child terms with annotated genes: Cell wall organisation > cellulose > cellulose synthase complex (CSC) (38); Cell wall organisation > cellulose > cellulose-hemicellulose network assembly (14); Cell wall organisation > cellulose > cellulose modification (8)
